Organism: Arabidopsis thaliana
Source: MapMan bin assignment (Mercator4 X4, Ensembl Plants 39)

Genes assigned to this bin (1):
- AT3G50590 (Transducin/WD40 repeat-like superfamily protein)

MapMan bin: Vesicle trafficking > clathrin coated vesicle (CCV) machinery > TPLATE AP-2 co-adaptor complex > TWD40 component
Identifier: 22.1.4.4
Parent bin: Vesicle trafficking > clathrin coated vesicle (CCV) machinery > TPLATE AP-2 co-adaptor complex
